Organism: Thermoleptolyngbya sichuanensis A183. Proteins placed by automatic annotation (unreviewed entries).

Other members. Genes: HPC62_17205 (A0A6M8BHQ1)

Pathway: UDP-alpha-D-xylose biosynthesis (nucleotide-sugar biosynthesis) in Thermoleptolyngbya sichuanensis A183.
